Organism: Eutrema salsugineum
Source: PlantRegMap (part 2 of 2)
Method: promoter motif matches that lie in conserved elements or pass the FunTFBS conservation filter

Targets with a motif in a conserved element, continued:
Thhalv10007966m.g, Thhalv10008043m.g, Thhalv10008051m.g, Thhalv10008053m.g, Thhalv10008121m.g, Thhalv10008133m.g, Thhalv10008166m.g, Thhalv10008194m.g, Thhalv10008269m.g, Thhalv10008278m.g, Thhalv10008395m.g, Thhalv10008404m.g, Thhalv10008437m.g, Thhalv10008448m.g, Thhalv10008462m.g, Thhalv10008472m.g, Thhalv10008478m.g, Thhalv10008513m.g, Thhalv10008520m.g, Thhalv10008542m.g, Thhalv10008577m.g, Thhalv10008579m.g, Thhalv10008598m.g, Thhalv10008650m.g, Thhalv10008658m.g,
Thhalv10008660m.g, Thhalv10008668m.g, Thhalv10008684m.g, Thhalv10008690m.g, Thhalv10008707m.g, Thhalv10008729m.g, Thhalv10008738m.g, Thhalv10008783m.g, Thhalv10008837m.g, Thhalv10008859m.g, Thhalv10008868m.g, Thhalv10008878m.g, Thhalv10008904m.g, Thhalv10008907m.g, Thhalv10008926m.g, Thhalv10008930m.g, Thhalv10008942m.g, Thhalv10008970m.g, Thhalv10008988m.g, Thhalv10008991m.g, Thhalv10009004m.g, Thhalv10009015m.g, Thhalv10009017m.g, Thhalv10009027m.g, Thhalv10009033m.g,
Thhalv10009042m.g, Thhalv10009044m.g, Thhalv10009096m.g, Thhalv10009118m.g, Thhalv10009143m.g, Thhalv10009170m.g, Thhalv10009195m.g, Thhalv10009237m.g, Thhalv10009285m.g, Thhalv10009321m.g, Thhalv10009325m.g, Thhalv10009327m.g, Thhalv10009331m.g, Thhalv10009358m.g, Thhalv10009402m.g, Thhalv10009408m.g, Thhalv10009435m.g, Thhalv10009477m.g, Thhalv10009626m.g, Thhalv10009686m.g, Thhalv10009696m.g, Thhalv10009713m.g, Thhalv10009773m.g, Thhalv10009776m.g, Thhalv10009816m.g,
Thhalv10009825m.g, Thhalv10009828m.g, Thhalv10009838m.g, Thhalv10009863m.g, Thhalv10009880m.g, Thhalv10009934m.g, Thhalv10009964m.g, Thhalv10009970m.g, Thhalv10009985m.g, Thhalv10009998m.g, Thhalv10010031m.g, Thhalv10010040m.g, Thhalv10010059m.g, Thhalv10010060m.g, Thhalv10010103m.g, Thhalv10010115m.g, Thhalv10010119m.g, Thhalv10010148m.g, Thhalv10010153m.g, Thhalv10010160m.g, Thhalv10010169m.g, Thhalv10010170m.g, Thhalv10010185m.g, Thhalv10010190m.g, Thhalv10010201m.g,
Thhalv10010212m.g, Thhalv10010233m.g, Thhalv10010256m.g, Thhalv10010295m.g, Thhalv10010298m.g, Thhalv10010305m.g, Thhalv10010337m.g, Thhalv10010349m.g, Thhalv10010357m.g, Thhalv10010381m.g, Thhalv10010411m.g, Thhalv10010414m.g, Thhalv10010423m.g, Thhalv10010426m.g, Thhalv10010448m.g, Thhalv10010498m.g, Thhalv10010514m.g, Thhalv10010548m.g, Thhalv10010558m.g, Thhalv10010561m.g, Thhalv10010580m.g, Thhalv10010582m.g, Thhalv10010779m.g, Thhalv10010782m.g, Thhalv10010783m.g,
Thhalv10010850m.g, Thhalv10010909m.g, Thhalv10010981m.g, Thhalv10011000m.g, Thhalv10011065m.g, Thhalv10011070m.g, Thhalv10011161m.g, Thhalv10011162m.g, Thhalv10011170m.g, Thhalv10011171m.g, Thhalv10011215m.g, Thhalv10011229m.g, Thhalv10011281m.g, Thhalv10011303m.g, Thhalv10011306m.g, Thhalv10011316m.g, Thhalv10011318m.g, Thhalv10011327m.g, Thhalv10011340m.g, Thhalv10011359m.g, Thhalv10011415m.g, Thhalv10011437m.g, Thhalv10011454m.g, Thhalv10011468m.g, Thhalv10011482m.g,
Thhalv10011512m.g, Thhalv10011534m.g, Thhalv10011537m.g, Thhalv10011551m.g, Thhalv10011568m.g, Thhalv10011571m.g, Thhalv10011621m.g, Thhalv10011650m.g, Thhalv10011676m.g, Thhalv10011682m.g, Thhalv10011901m.g, Thhalv10011997m.g, Thhalv10012153m.g, Thhalv10012201m.g, Thhalv10012308m.g, Thhalv10012325m.g, Thhalv10012368m.g, Thhalv10012374m.g, Thhalv10012419m.g, Thhalv10012463m.g, Thhalv10012480m.g, Thhalv10012484m.g, Thhalv10012492m.g, Thhalv10012497m.g, Thhalv10012498m.g,
Thhalv10012516m.g, Thhalv10012522m.g, Thhalv10012528m.g, Thhalv10012545m.g, Thhalv10012552m.g, Thhalv10012564m.g, Thhalv10012585m.g, Thhalv10012596m.g, Thhalv10012600m.g, Thhalv10012615m.g, Thhalv10012644m.g, Thhalv10012647m.g, Thhalv10012649m.g, Thhalv10012661m.g, Thhalv10012670m.g, Thhalv10012678m.g, Thhalv10012690m.g, Thhalv10012711m.g, Thhalv10012720m.g, Thhalv10012721m.g, Thhalv10012734m.g, Thhalv10012748m.g, Thhalv10012753m.g, Thhalv10012777m.g, Thhalv10012782m.g,
Thhalv10012783m.g, Thhalv10012806m.g, Thhalv10012834m.g, Thhalv10012890m.g, Thhalv10012891m.g, Thhalv10012894m.g, Thhalv10012905m.g, Thhalv10012953m.g, Thhalv10012990m.g, Thhalv10013008m.g, Thhalv10013011m.g, Thhalv10013015m.g, Thhalv10013035m.g, Thhalv10013039m.g, Thhalv10013043m.g, Thhalv10013051m.g, Thhalv10013077m.g, Thhalv10013088m.g, Thhalv10013102m.g, Thhalv10013113m.g, Thhalv10013114m.g, Thhalv10013117m.g, Thhalv10013162m.g, Thhalv10013195m.g, Thhalv10013198m.g,
Thhalv10013206m.g, Thhalv10013222m.g, Thhalv10013295m.g, Thhalv10013361m.g, Thhalv10013373m.g, Thhalv10013393m.g, Thhalv10013440m.g, Thhalv10013467m.g, Thhalv10013477m.g, Thhalv10013483m.g, Thhalv10013484m.g, Thhalv10013538m.g, Thhalv10013545m.g, Thhalv10013588m.g, Thhalv10013622m.g, Thhalv10013635m.g, Thhalv10013654m.g, Thhalv10013671m.g, Thhalv10013700m.g, Thhalv10013708m.g, Thhalv10013710m.g, Thhalv10013747m.g, Thhalv10013751m.g, Thhalv10013757m.g, Thhalv10013850m.g,
Thhalv10013851m.g, Thhalv10013888m.g, Thhalv10013906m.g, Thhalv10013921m.g, Thhalv10013953m.g, Thhalv10013965m.g, Thhalv10013996m.g, Thhalv10014005m.g, Thhalv10014046m.g, Thhalv10014060m.g, Thhalv10014088m.g, Thhalv10014094m.g, Thhalv10014107m.g, Thhalv10014121m.g, Thhalv10014122m.g, Thhalv10014124m.g, Thhalv10014223m.g, Thhalv10014355m.g, Thhalv10014414m.g, Thhalv10014435m.g, Thhalv10014453m.g, Thhalv10014512m.g, Thhalv10014528m.g, Thhalv10014531m.g, Thhalv10014547m.g,
Thhalv10014592m.g, Thhalv10014607m.g, Thhalv10014612m.g, Thhalv10014626m.g, Thhalv10014636m.g, Thhalv10014692m.g, Thhalv10014736m.g, Thhalv10014756m.g, Thhalv10014763m.g, Thhalv10014797m.g, Thhalv10014805m.g, Thhalv10014808m.g, Thhalv10014812m.g, Thhalv10014813m.g, Thhalv10014829m.g, Thhalv10014832m.g, Thhalv10014833m.g, Thhalv10014837m.g, Thhalv10014851m.g, Thhalv10014874m.g, Thhalv10014875m.g, Thhalv10014914m.g, Thhalv10014928m.g, Thhalv10014941m.g, Thhalv10014986m.g,
Thhalv10014987m.g, Thhalv10014999m.g, Thhalv10015000m.g, Thhalv10015010m.g, Thhalv10015067m.g, Thhalv10015071m.g, Thhalv10015202m.g, Thhalv10015237m.g, Thhalv10015345m.g, Thhalv10015370m.g, Thhalv10015391m.g, Thhalv10015395m.g, Thhalv10015399m.g, Thhalv10015403m.g, Thhalv10015411m.g, Thhalv10015488m.g, Thhalv10015550m.g, Thhalv10015674m.g, Thhalv10015733m.g, Thhalv10015774m.g, Thhalv10015784m.g, Thhalv10015791m.g, Thhalv10015815m.g, Thhalv10015868m.g, Thhalv10015871m.g,
Thhalv10015931m.g, Thhalv10015941m.g, Thhalv10015969m.g, Thhalv10015976m.g, Thhalv10015982m.g, Thhalv10016043m.g, Thhalv10016057m.g, Thhalv10016083m.g, Thhalv10016099m.g, Thhalv10016100m.g, Thhalv10016101m.g, Thhalv10016134m.g, Thhalv10016146m.g, Thhalv10016162m.g, Thhalv10016197m.g, Thhalv10016228m.g, Thhalv10016271m.g, Thhalv10016322m.g, Thhalv10016346m.g, Thhalv10016347m.g, Thhalv10016362m.g, Thhalv10016366m.g, Thhalv10016398m.g, Thhalv10016427m.g, Thhalv10016442m.g,
Thhalv10016446m.g, Thhalv10016454m.g, Thhalv10016480m.g, Thhalv10016489m.g, Thhalv10016538m.g, Thhalv10016551m.g, Thhalv10016555m.g, Thhalv10016606m.g, Thhalv10016626m.g, Thhalv10016654m.g, Thhalv10016668m.g, Thhalv10016684m.g, Thhalv10016711m.g, Thhalv10016719m.g, Thhalv10016764m.g, Thhalv10016896m.g, Thhalv10016966m.g, Thhalv10016992m.g, Thhalv10016998m.g, Thhalv10017006m.g, Thhalv10017016m.g, Thhalv10017031m.g, Thhalv10017061m.g, Thhalv10017070m.g, Thhalv10017095m.g,
Thhalv10017135m.g, Thhalv10017137m.g, Thhalv10017177m.g, Thhalv10017217m.g, Thhalv10017245m.g, Thhalv10017262m.g, Thhalv10017282m.g, Thhalv10017290m.g, Thhalv10017336m.g, Thhalv10017356m.g, Thhalv10017364m.g, Thhalv10017450m.g, Thhalv10017472m.g, Thhalv10017534m.g, Thhalv10017557m.g, Thhalv10017566m.g, Thhalv10017691m.g, Thhalv10017703m.g, Thhalv10017783m.g, Thhalv10017822m.g, Thhalv10017872m.g, Thhalv10017924m.g, Thhalv10017993m.g, Thhalv10017998m.g, Thhalv10018004m.g,
Thhalv10018029m.g, Thhalv10018034m.g, Thhalv10018057m.g, Thhalv10018098m.g, Thhalv10018104m.g, Thhalv10018115m.g, Thhalv10018143m.g, Thhalv10018180m.g, Thhalv10018184m.g, Thhalv10018206m.g, Thhalv10018219m.g, Thhalv10018241m.g, Thhalv10018265m.g, Thhalv10018267m.g, Thhalv10018278m.g, Thhalv10018279m.g, Thhalv10018303m.g, Thhalv10018306m.g, Thhalv10018309m.g, Thhalv10018312m.g, Thhalv10018319m.g, Thhalv10018334m.g, Thhalv10018336m.g, Thhalv10018360m.g, Thhalv10018371m.g,
Thhalv10018391m.g, Thhalv10018393m.g, Thhalv10018429m.g, Thhalv10018430m.g, Thhalv10018522m.g, Thhalv10018536m.g, Thhalv10018569m.g, Thhalv10018578m.g, Thhalv10018581m.g, Thhalv10018601m.g, Thhalv10018615m.g, Thhalv10018680m.g, Thhalv10018706m.g, Thhalv10018742m.g, Thhalv10018756m.g, Thhalv10018757m.g, Thhalv10018762m.g, Thhalv10018790m.g, Thhalv10018802m.g, Thhalv10018838m.g, Thhalv10018864m.g, Thhalv10018913m.g, Thhalv10018950m.g, Thhalv10018969m.g, Thhalv10018983m.g,
Thhalv10018989m.g, Thhalv10018990m.g, Thhalv10018994m.g, Thhalv10019026m.g, Thhalv10019051m.g, Thhalv10019066m.g, Thhalv10019085m.g, Thhalv10019088m.g, Thhalv10019092m.g, Thhalv10019106m.g, Thhalv10019107m.g, Thhalv10019120m.g, Thhalv10019130m.g, Thhalv10019154m.g, Thhalv10019155m.g, Thhalv10019166m.g, Thhalv10019177m.g, Thhalv10019211m.g, Thhalv10019212m.g, Thhalv10019274m.g, Thhalv10019307m.g, Thhalv10019314m.g, Thhalv10019342m.g, Thhalv10019343m.g, Thhalv10019351m.g,
Thhalv10019612m.g, Thhalv10019633m.g, Thhalv10019654m.g, Thhalv10019658m.g, Thhalv10019702m.g, Thhalv10019732m.g, Thhalv10019748m.g, Thhalv10019788m.g, Thhalv10019796m.g, Thhalv10019859m.g, Thhalv10019866m.g, Thhalv10019881m.g, Thhalv10019901m.g, Thhalv10019906m.g, Thhalv10019931m.g, Thhalv10019957m.g, Thhalv10019963m.g, Thhalv10019976m.g, Thhalv10019986m.g, Thhalv10020005m.g, Thhalv10020013m.g, Thhalv10020015m.g, Thhalv10020033m.g, Thhalv10020072m.g, Thhalv10020076m.g,
Thhalv10020086m.g, Thhalv10020100m.g, Thhalv10020101m.g, Thhalv10020109m.g, Thhalv10020126m.g, Thhalv10020148m.g, Thhalv10020161m.g, Thhalv10020222m.g, Thhalv10020241m.g, Thhalv10020261m.g, Thhalv10020293m.g, Thhalv10020301m.g, Thhalv10020316m.g, Thhalv10020337m.g, Thhalv10020338m.g, Thhalv10020405m.g, Thhalv10020471m.g, Thhalv10020476m.g, Thhalv10020485m.g, Thhalv10020561m.g, Thhalv10020620m.g, Thhalv10020633m.g, Thhalv10020636m.g, Thhalv10020646m.g, Thhalv10020660m.g,
Thhalv10020668m.g, Thhalv10020683m.g, Thhalv10020685m.g, Thhalv10020687m.g, Thhalv10020689m.g, Thhalv10020690m.g, Thhalv10020692m.g, Thhalv10020707m.g, Thhalv10020720m.g, Thhalv10020730m.g, Thhalv10020764m.g, Thhalv10020766m.g, Thhalv10020815m.g, Thhalv10020817m.g, Thhalv10020825m.g, Thhalv10020828m.g, Thhalv10020851m.g, Thhalv10020874m.g, Thhalv10020951m.g, Thhalv10020962m.g, Thhalv10021010m.g, Thhalv10021018m.g, Thhalv10021026m.g, Thhalv10021053m.g, Thhalv10021096m.g,
Thhalv10021117m.g, Thhalv10021124m.g, Thhalv10021131m.g, Thhalv10021141m.g, Thhalv10021156m.g, Thhalv10021157m.g, Thhalv10021159m.g, Thhalv10021197m.g, Thhalv10021213m.g, Thhalv10021246m.g, Thhalv10021250m.g, Thhalv10021263m.g, Thhalv10021279m.g, Thhalv10021284m.g, Thhalv10021291m.g, Thhalv10021296m.g, Thhalv10021312m.g, Thhalv10021327m.g, Thhalv10021359m.g, Thhalv10021362m.g, Thhalv10021375m.g, Thhalv10021380m.g, Thhalv10021383m.g, Thhalv10021391m.g, Thhalv10021412m.g,
Thhalv10021414m.g, Thhalv10021434m.g, Thhalv10021435m.g, Thhalv10021446m.g, Thhalv10021482m.g, Thhalv10021487m.g, Thhalv10021506m.g, Thhalv10021543m.g, Thhalv10021546m.g, Thhalv10021563m.g, Thhalv10021622m.g, Thhalv10021632m.g, Thhalv10021676m.g, Thhalv10021677m.g, Thhalv10021697m.g, Thhalv10021715m.g, Thhalv10021734m.g, Thhalv10021741m.g, Thhalv10021751m.g, Thhalv10021768m.g, Thhalv10021777m.g, Thhalv10021810m.g, Thhalv10021898m.g, Thhalv10021911m.g, Thhalv10021922m.g,
Thhalv10021942m.g, Thhalv10021959m.g, Thhalv10021966m.g, Thhalv10022040m.g, Thhalv10022057m.g, Thhalv10022058m.g, Thhalv10022065m.g, Thhalv10022117m.g, Thhalv10022167m.g, Thhalv10022174m.g, Thhalv10022191m.g, Thhalv10022204m.g, Thhalv10022231m.g, Thhalv10022246m.g, Thhalv10022288m.g, Thhalv10022304m.g, Thhalv10022308m.g, Thhalv10022328m.g, Thhalv10022333m.g, Thhalv10022353m.g, Thhalv10022379m.g, Thhalv10022461m.g, Thhalv10022464m.g, Thhalv10022547m.g, Thhalv10022565m.g,
Thhalv10022572m.g, Thhalv10022581m.g, Thhalv10022585m.g, Thhalv10022589m.g, Thhalv10022652m.g, Thhalv10022742m.g, Thhalv10022749m.g, Thhalv10022871m.g, Thhalv10022939m.g, Thhalv10022940m.g, Thhalv10022947m.g, Thhalv10023043m.g, Thhalv10023098m.g, Thhalv10023122m.g, Thhalv10023125m.g, Thhalv10023220m.g, Thhalv10023225m.g, Thhalv10023240m.g, Thhalv10023246m.g, Thhalv10023263m.g, Thhalv10023272m.g, Thhalv10023277m.g, Thhalv10023291m.g, Thhalv10023302m.g, Thhalv10023338m.g,
Thhalv10023355m.g, Thhalv10023366m.g, Thhalv10023397m.g, Thhalv10023456m.g, Thhalv10023525m.g, Thhalv10023564m.g, Thhalv10023584m.g, Thhalv10023592m.g, Thhalv10023594m.g, Thhalv10023609m.g, Thhalv10023612m.g, Thhalv10023646m.g, Thhalv10023739m.g, Thhalv10023744m.g, Thhalv10023764m.g, Thhalv10023826m.g, Thhalv10023869m.g, Thhalv10023900m.g, Thhalv10023929m.g, Thhalv10023930m.g, Thhalv10023967m.g, Thhalv10023975m.g, Thhalv10023991m.g, Thhalv10024002m.g, Thhalv10024004m.g,
Thhalv10024032m.g, Thhalv10024056m.g, Thhalv10024099m.g, Thhalv10024108m.g, Thhalv10024139m.g, Thhalv10024146m.g, Thhalv10024153m.g, Thhalv10024154m.g, Thhalv10024176m.g, Thhalv10024197m.g, Thhalv10024200m.g, Thhalv10024215m.g, Thhalv10024235m.g, Thhalv10024246m.g, Thhalv10024254m.g, Thhalv10024261m.g, Thhalv10024269m.g, Thhalv10024270m.g, Thhalv10024312m.g, Thhalv10024337m.g, Thhalv10024374m.g, Thhalv10024401m.g, Thhalv10024449m.g, Thhalv10024455m.g, Thhalv10024457m.g,
Thhalv10024471m.g, Thhalv10024475m.g, Thhalv10024482m.g, Thhalv10024489m.g, Thhalv10024497m.g, Thhalv10024527m.g, Thhalv10024542m.g, Thhalv10024554m.g, Thhalv10024555m.g, Thhalv10024580m.g, Thhalv10024609m.g, Thhalv10024634m.g, Thhalv10024715m.g, Thhalv10024738m.g, Thhalv10024744m.g, Thhalv10024787m.g, Thhalv10024805m.g, Thhalv10024808m.g, Thhalv10024841m.g, Thhalv10024874m.g, Thhalv10024900m.g, Thhalv10024923m.g, Thhalv10024961m.g, Thhalv10024986m.g, Thhalv10024996m.g,
Thhalv10025026m.g, Thhalv10025027m.g, Thhalv10025054m.g, Thhalv10025157m.g, Thhalv10025186m.g, Thhalv10025200m.g, Thhalv10025230m.g, Thhalv10025271m.g, Thhalv10025283m.g, Thhalv10025286m.g, Thhalv10025322m.g, Thhalv10025330m.g, Thhalv10025339m.g, Thhalv10025342m.g, Thhalv10025344m.g, Thhalv10025350m.g, Thhalv10025364m.g, Thhalv10025366m.g, Thhalv10025374m.g, Thhalv10025380m.g, Thhalv10025403m.g, Thhalv10025407m.g, Thhalv10025426m.g, Thhalv10025433m.g, Thhalv10025454m.g,
Thhalv10025456m.g, Thhalv10025541m.g, Thhalv10025570m.g, Thhalv10025610m.g, Thhalv10025612m.g, Thhalv10025622m.g, Thhalv10025657m.g, Thhalv10025679m.g, Thhalv10025691m.g, Thhalv10025794m.g, Thhalv10025802m.g, Thhalv10025811m.g, Thhalv10025875m.g, Thhalv10025887m.g, Thhalv10025910m.g, Thhalv10025911m.g, Thhalv10025946m.g, Thhalv10025964m.g, Thhalv10025993m.g, Thhalv10026008m.g, Thhalv10026036m.g, Thhalv10026041m.g, Thhalv10026093m.g, Thhalv10026097m.g, Thhalv10026108m.g,
Thhalv10026144m.g, Thhalv10026152m.g, Thhalv10026162m.g, Thhalv10026170m.g, Thhalv10026187m.g, Thhalv10026272m.g, Thhalv10026280m.g, Thhalv10026290m.g, Thhalv10026291m.g, Thhalv10026317m.g, Thhalv10026347m.g, Thhalv10026361m.g, Thhalv10026380m.g, Thhalv10026407m.g, Thhalv10026434m.g, Thhalv10026440m.g, Thhalv10026461m.g, Thhalv10026477m.g, Thhalv10026484m.g, Thhalv10026528m.g, Thhalv10026587m.g, Thhalv10026610m.g, Thhalv10026627m.g, Thhalv10026630m.g, Thhalv10026639m.g,
Thhalv10026646m.g, Thhalv10026659m.g, Thhalv10026867m.g, Thhalv10026911m.g, Thhalv10026942m.g, Thhalv10026966m.g, Thhalv10026968m.g, Thhalv10026969m.g, Thhalv10027016m.g, Thhalv10027020m.g, Thhalv10027024m.g, Thhalv10027047m.g, Thhalv10027072m.g, Thhalv10027118m.g, Thhalv10027143m.g, Thhalv10027164m.g, Thhalv10027216m.g, Thhalv10027219m.g, Thhalv10027256m.g, Thhalv10027281m.g, Thhalv10027356m.g, Thhalv10027383m.g, Thhalv10027389m.g, Thhalv10027396m.g, Thhalv10027483m.g,
Thhalv10027488m.g, Thhalv10027521m.g, Thhalv10027542m.g, Thhalv10027549m.g, Thhalv10027572m.g, Thhalv10027589m.g, Thhalv10027602m.g, Thhalv10027613m.g, Thhalv10027621m.g, Thhalv10027627m.g, Thhalv10027659m.g, Thhalv10027729m.g, Thhalv10027814m.g, Thhalv10027879m.g, Thhalv10027951m.g, Thhalv10027965m.g, Thhalv10028044m.g, Thhalv10028095m.g, Thhalv10028144m.g, Thhalv10028148m.g, Thhalv10028170m.g, Thhalv10028221m.g, Thhalv10028262m.g, Thhalv10028284m.g, Thhalv10028289m.g,
Thhalv10028294m.g, Thhalv10028349m.g, Thhalv10028358m.g, Thhalv10028386m.g, Thhalv10028400m.g, Thhalv10028406m.g, Thhalv10028426m.g, Thhalv10028436m.g, Thhalv10028463m.g, Thhalv10028465m.g, Thhalv10028537m.g, Thhalv10028584m.g, Thhalv10028589m.g, Thhalv10028601m.g, Thhalv10028638m.g, Thhalv10028644m.g, Thhalv10028645m.g, Thhalv10028700m.g, Thhalv10028731m.g, Thhalv10028740m.g, Thhalv10028762m.g, Thhalv10028766m.g, Thhalv10028768m.g, Thhalv10028781m.g, Thhalv10028782m.g,
Thhalv10028803m.g, Thhalv10028843m.g, Thhalv10028857m.g, Thhalv10028864m.g, Thhalv10028897m.g, Thhalv10028905m.g, Thhalv10028926m.g, Thhalv10028927m.g, Thhalv10028976m.g, Thhalv10029017m.g, Thhalv10029022m.g, Thhalv10029049m.g, Thhalv10029052m.g, Thhalv10029063m.g, Thhalv10029081m.g, Thhalv10029189m.g, Thhalv10029231m.g, Thhalv10029315m.g, Thhalv10029345m.g, Thhalv10029403m.g, Thhalv10029407m.g, Thhalv10029427m.g, Thhalv10029450m.g, Thhalv10029466m.g, Thhalv10029529m.g

Regulon: Thhalv10022200m.g targets
